Isopentenyl diphosphate biosynthesis via DXP pathway in Pediococcus claussenii ATCC BAA-344

Class: Isoprenoid biosynthesis. Proteins placed by automatic annotation (unreviewed entries).

Sub-pathway: isopentenyl diphosphate from 1-deoxy-D-xylulose 5-phosphate
Step 3 of 6: 4-(cytidine 5'-diphospho)-2-C-methyl-D-erythritol kinase (EC 2.7.1.148). Genes: ispE (PECL_96, G8PEP4)
  4-CDP-2-C-methyl-D-erythritol + ATP = 4-CDP-2-C-methyl-D-erythritol 2-phosphate + ADP + H(+) [RHEA:18437]
